Pathway: Folate transport and metabolism - Pseudomonas coronafaciens pv. oryzae
KEGG pathway pcof04981
Organism: Pseudomonas coronafaciens pv. oryzae (Prokaryotes > Bacteria > other Gammaproteobacteria > Pseudomonas)
Derived from the reference map by orthology, which does not show that the pathway is active here.
Class: Organismal Systems > Digestive system

## Genes
  POR16_01245: 5-formyltetrahydrofolate cyclo-ligase [K01934; EC 6.3.3.2]
  POR16_23320: dihydrofolate reductase [K00287; EC 1.5.1.3]
  POR16_03935: aminotransferase class I/II-fold pyridoxal phosphate-dependent enzyme [K00600; EC 2.1.2.1]
  POR16_23205: aminotransferase class I/II-fold pyridoxal phosphate-dependent enzyme [K00600; EC 2.1.2.1]
  POR16_23815: thymidylate synthase [K00560; EC 2.1.1.45]
  metH (POR16_11720): methionine synthase [K00548; EC 2.1.1.13]
